Pathway: Glycerophospholipid metabolism - Leifsonia sp. PS1209
KEGG pathway leif00564
Organism: Leifsonia sp. PS1209 (Prokaryotes > Bacteria > Actinomycetota > Leifsonia)
Projected from a reference pathway through KEGG orthologs, so not all of it need apply to this organism.
Only part of this genome's gene assignments is listed here.
Class: Metabolism > Lipid metabolism

## Reactions
  Phosphatidylcholine => Choline phosphate + 1,2-Diacyl-sn-glycerol. Phosphatidylcholine + H2O <=> 1,2-Diacyl-sn-glycerol + Choline phosphate (R01312, EC 3.1.4.3). Catalysed by phospholipase C: HF024_07760.
  sn-Glycero-3-phosphocholine => sn-Glycerol 3-phosphate + Choline. sn-Glycero-3-phosphocholine + H2O <=> Choline + sn-Glycerol 3-phosphate (R01030, EC 3.1.4.46). Catalysed by glycerophosphoryl diester phosphodiesterase: HF024_15635.
  1-Acyl-sn-glycerol 3-phosphate => Phosphatidate. Phosphatidate + CoA <=> 1-Acyl-sn-glycerol 3-phosphate + Acyl-CoA (R02241, EC 2.3.1.51). Catalysed by 1-acyl-sn-glycerol-3-phosphate acyltransferase: HF024_08305, HF024_11665.
  sn-Glycerol 3-phosphate => CDP-glycerol. CTP + sn-Glycerol 3-phosphate <=> Diphosphate + CDP-glycerol (R00856, EC 2.7.7.39). Catalysed by glycerol-3-phosphate cytidylyltransferase: HF024_16580.
  Phosphatidylethanolamine => Ethanolamine phosphate + 1,2-Diacyl-sn-glycerol. Phosphatidylethanolamine + H2O <=> 1,2-Diacyl-sn-glycerol + Ethanolamine phosphate (R02052, EC 3.1.4.3). Catalysed by phospholipase C: HF024_07760.
  sn-Glycero-3-phosphoethanolamine => Ethanolamine + sn-Glycerol 3-phosphate. sn-Glycero-3-phosphoethanolamine + H2O <=> Ethanolamine + sn-Glycerol 3-phosphate (R01470, EC 3.1.4.46). Catalysed by glycerophosphoryl diester phosphodiesterase: HF024_15635.
  CDP-diacylglycerol => Phosphatidylglycerophosphate. CDP-diacylglycerol + sn-Glycerol 3-phosphate <=> CMP + Phosphatidylglycerophosphate (R01801, EC 2.7.8.5). Catalysed by CDP-diacylglycerol---glycerol-3-phosphate 3-phosphatidyltransferase: pgsA (HF024_12035).
  Phosphatidylglycerol => 1,2-Diacyl-sn-glycerol + 1,2-Diacyl-sn-glycerol. Phosphatidylglycerol + H2O <=> 1,2-Diacyl-sn-glycerol + sn-Glycerol 3-phosphate (R02027, EC 3.1.4.3). Catalysed by phospholipase C: HF024_07760.
  CDP-diacylglycerol + Phosphatidylglycerol => Cardiolipin. Phosphatidylglycerol + CDP-diacylglycerol <=> Cardiolipin + CMP (R02030, EC 2.7.8.41). Catalysed by cardiolipin synthase (CMP-forming): HF024_11720.
  Phosphatidylglycerol => Cardiolipin. 2 Phosphatidylglycerol <=> Cardiolipin + Glycerol (R07390, EC 2.7.8.-). Catalysed by cardiolipin synthase A/B: cls (HF024_02415), cls (HF024_15985).
